ZNF563: predicted functional interactions
Reactome functional interaction network. Organism: Homo sapiens.

- ZNF563 has a predicted functional interaction (classifier score) with SCRT1 (0.89), ZBTB11 (0.89), ZFP1 (0.89), ZFP14 (0.90), ZFP28 (0.89), ZFP3 (0.89), ZFP30 (0.88), ZFP41 (0.89), ZFP57 (0.89), ZFP69 (0.89), ZFP82 (0.88), ZFP92 (0.89), ZIK1 (0.89), ZIM3 (0.89), ZNF10 (0.89), ZNF100 (0.89), ZNF114 (0.89), ZNF12 (0.89), ZNF121 (0.89), ZNF124 (0.89), ZNF132 (0.88), ZNF135 (0.88), ZNF140 (0.89), ZNF141 (0.89), ZNF142 (0.89), ZNF154 (0.89), ZNF155 (0.89), ZNF157 (0.89), ZNF160 (0.89), ZNF169 (0.89), ZNF17 (0.88), ZNF180 (0.88), ZNF181 (0.89), ZNF182 (0.88), ZNF184 (0.88), ZNF189 (0.89), ZNF19 (0.88), ZNF195 (0.89), ZNF20 (0.89), ZNF214 (0.88), ZNF221 (0.89), ZNF222 (0.89), ZNF223 (0.88), ZNF23 (0.89), ZNF230 (0.88), ZNF233 (0.89), ZNF234 (0.88), ZNF235 (0.89), ZNF248 (0.88), ZNF25 (0.89), ZNF251 (0.89), ZNF253 (0.88), ZNF257 (0.89), ZNF264 (0.89), ZNF266 (0.89), ZNF273 (0.89), ZNF28 (0.89), ZNF283 (0.89), ZNF284 (0.88), ZNF285 (0.88), ZNF286A (0.89), ZNF286B (0.89), ZNF30 (0.88), ZNF304 (0.89), ZNF311 (0.89), ZNF324 (0.89), ZNF324B (0.89), ZNF331 (0.89), ZNF333 (0.89), ZNF334 (0.89), ZNF337 (0.89), ZNF341 (0.89), ZNF343 (0.89), ZNF347 (0.89), ZNF354A (0.89), ZNF354B (0.89), ZNF354C (0.89), ZNF358 (0.89), ZNF37A (0.89), ZNF382 (0.89), ZNF383 (0.90), ZNF391 (0.88), ZNF398 (0.89), ZNF404 (0.89), ZNF416 (0.89), ZNF417 (0.89), ZNF418 (0.88), ZNF419 (0.88), ZNF425 (0.89), ZNF426 (0.89), ZNF430 (0.89), ZNF432 (0.89), ZNF439 (0.89), ZNF44 (0.89), ZNF440 (0.89), ZNF441 (0.88), ZNF442 (0.93), ZNF45 (0.89), ZNF454 (0.89), ZNF460 (0.89), ZNF461 (0.89), ZNF467 (0.89), ZNF468 (0.89), ZNF470 (0.89), ZNF471 (0.89), ZNF479 (0.89), ZNF480 (0.89), ZNF483 (0.89), ZNF486 (0.88), ZNF491 (0.89), ZNF492 (0.89), ZNF502 (0.89), ZNF506 (0.88), ZNF514 (0.89), ZNF519 (0.88), ZNF527 (0.88), ZNF528 (0.89), ZNF529 (0.89), ZNF530 (0.89), ZNF534 (0.89), ZNF543 (0.89), ZNF546 (0.88), ZNF547 (0.89), ZNF548 (0.89), ZNF549 (0.89), ZNF550 (0.88), ZNF551 (0.89), ZNF552 (0.89), ZNF554 (0.89), ZNF555 (0.88), ZNF556 (0.89), ZNF557 (0.89), ZNF558 (0.89), ZNF559 (0.89), ZNF560 (0.89), ZNF561 (0.88), ZNF562 (0.89), ZNF565 (0.89), ZNF566 (0.89), ZNF570 (0.89), ZNF571 (0.88), ZNF573 (0.89), ZNF575 (0.89), ZNF577 (0.89), ZNF578 (0.89), ZNF579 (0.89), ZNF582 (0.89), ZNF583 (0.89), ZNF584 (0.89), ZNF586 (0.89).
- ZNF563 has a predicted functional interaction (classifier score) with ZNF587 (0.89), ZNF596 (0.89), ZNF599 (0.88), ZNF605 (0.89), ZNF610 (0.88), ZNF611 (0.89), ZNF614 (0.89), ZNF616 (0.88), ZNF619 (0.88), ZNF620 (0.89), ZNF623 (0.88), ZNF626 (0.88), ZNF628 (0.89), ZNF630 (0.88), ZNF646 (0.89), ZNF648 (0.89), ZNF660 (0.89), ZNF664 (0.89), ZNF665 (0.88), ZNF669 (0.89), ZNF670 (0.89), ZNF674 (0.88), ZNF676 (0.89), ZNF677 (0.89), ZNF679 (0.89), ZNF680 (0.88), ZNF682 (0.89), ZNF684 (0.89), ZNF689 (0.89), ZNF69 (0.89), ZNF692 (0.88), ZNF7 (0.89), ZNF70 (0.89), ZNF701 (0.89), ZNF705A (0.89), ZNF705G (0.89), ZNF707 (0.89), ZNF713 (0.89), ZNF714 (0.89), ZNF716 (0.89), ZNF718 (0.89), ZNF726 (0.89), ZNF730 (0.89), ZNF732 (0.89), ZNF736 (0.89), ZNF737 (0.88), ZNF749 (0.89), ZNF75A (0.89), ZNF761 (0.89), ZNF764 (0.89), ZNF765 (0.89), ZNF766 (0.88), ZNF768 (0.89), ZNF77 (0.89), ZNF772 (0.89), ZNF773 (0.89), ZNF774 (0.89), ZNF775 (0.88), ZNF776 (0.88), ZNF777 (0.89), ZNF778 (0.89), ZNF780A (0.88), ZNF785 (0.88), ZNF789 (0.89), ZNF79 (0.89), ZNF790 (0.91), ZNF792 (0.89), ZNF793 (0.88), ZNF8 (0.89), ZNF80 (0.89), ZNF805 (0.89), ZNF81 (0.89), ZNF813 (0.89), ZNF816 (0.88), ZNF837 (0.89), ZNF84 (0.88), ZNF846 (0.89), ZNF860 (0.89), ZNF875 (0.88), ZNF879 (0.89), ZNF891 (0.89), ZNF98 (0.89), ZSCAN2 (0.89).